A KEGG organism pathway
Organism: Roseibium aggregatum (Prokaryotes > Bacteria > Alphaproteobacteria > Roseibium)
Derived from the reference map by orthology, which does not show that the pathway is active here.

Genes:
- nth (QUB73_01705): (GenBank) endonuclease III [K10773; EC 3.2.2.-, 4.2.99.18]
- mutY (QUB73_23110): (GenBank) A/G-specific adenine glycosylase [K03575; EC 3.2.2.31]
- mutM (QUB73_26610): (GenBank) bifunctional DNA-formamidopyrimidine glycosylase/DNA-(apurinic or apyrimidinic site) lyase [K10563; EC 3.2.2.23, 4.2.99.18]
- QUB73_03085: DNA-3-methyladenine glycosylase 2 family protein [K01247; EC 3.2.2.21]
- QUB73_23720: DNA-3-methyladenine glycosylase I [K01246; EC 3.2.2.20]
- QUB73_18880: uracil-DNA glycosylase [K21929; EC 3.2.2.27]
- QUB73_23005: uracil-DNA glycosylase [K21929; EC 3.2.2.27]
- xth (QUB73_03730): (GenBank) exodeoxyribonuclease III [K01142; EC 3.1.11.2]
- xth (QUB73_15980): (GenBank) exodeoxyribonuclease III [K01142; EC 3.1.11.2]
- polA (QUB73_01375): (GenBank) DNA polymerase I [K02335; EC 2.7.7.7]
- recJ (QUB73_16790): (GenBank) single-stranded-DNA-specific exonuclease RecJ [K07462; EC 3.1.-.-]
- ligA (QUB73_09835): (GenBank) NAD-dependent DNA ligase LigA [K01972; EC 6.5.1.2]

Name of this pathway: Base excision repair - Roseibium aggregatum
KEGG pathway ragg03410
Class: Genetic Information Processing > Replication and repair
